Polyprenyl Metabolism in Deefgea rivuli DSM 18356
Subsystem of EMBL GEMs Deefgea rivuli DSM 18356, a genome-scale metabolic model of Deefgea rivuli DSM 18356. It holds 3 reactions and 2 genes.
The model file names no subsystems; reactions are grouped by the subsystem or pathway that their identifiers have in BiGG, VMH, KEGG or MetaCyc, so a group may be only a fragment of its pathway.

1. Decaprenyl synthase, EC 2.5.1.91
   Farnesyl diphosphate + 7 Isopentenyl diphosphate => 7 Diphosphate + All trans Decaprenyl diphosphate  (cytosol)
   Genes: WP_027468074.1

2. Undecaprenyl-diphosphate synthase
   Isopentenyl diphosphate + All trans Decaprenyl diphosphate => Diphosphate + Undecaprenyl diphosphate  (cytosol)
   Genes: WP_027468074.1

3. 2C-methyl-D-erythritol 2,4 cyclodiphosphate dehydratase
   2-C-methyl-D-erythritol 2,4-cyclodiphosphate + H+ => 1-hydroxy-2-methyl-2-(E)-butenyl 4-diphosphate + H2O  (cytosol)
   Genes: WP_027468815.1